A KEGG organism pathway
Organism: Crassaminicella profunda (Prokaryotes > Bacteria > Clostridia > Crassaminicella)
Projected from a reference pathway through KEGG orthologs, so not all of it need apply to this organism.

## Reaction sequence 1
1) Pantothenate => D-4'-Phosphopantothenate. ATP + Pantothenate <=> ADP + D-4'-Phosphopantothenate (R03018, EC 2.7.1.33). Catalysed by type III pantothenate kinase: K7H06_16970.
2) D-4'-Phosphopantothenate => (R)-4'-Phosphopantothenoyl-L-cysteine. CTP + D-4'-Phosphopantothenate + L-Cysteine <=> CMP + Diphosphate + (R)-4'-Phosphopantothenoyl-L-cysteine (R04231, EC 6.3.2.5). Catalysed by phosphopantothenoylcysteine decarboxylase / phosphopantothenate---cysteine ligase: coaBC (K7H06_09490).
3) (R)-4'-Phosphopantothenoyl-L-cysteine => Pantetheine 4'-phosphate. (R)-4'-Phosphopantothenoyl-L-cysteine <=> Pantetheine 4'-phosphate + CO2 (R03269, EC 4.1.1.36). Catalysed by phosphopantothenoylcysteine decarboxylase / phosphopantothenate---cysteine ligase: coaBC.
4) Pantetheine 4'-phosphate <=> Dephospho-CoA. ATP + Pantetheine 4'-phosphate <=> Diphosphate + Dephospho-CoA (R03035, EC 2.7.7.3). Catalysed by pantetheine-phosphate adenylyltransferase: coaD (K7H06_09395).
5) Dephospho-CoA => CoA. ATP + Dephospho-CoA <=> ADP + CoA (R00130, EC 2.7.1.24). Catalysed by dephospho-CoA kinase: coaE (K7H06_06570).

## Reaction sequence 2 (genes listed for only part of it)
1) L-Valine <=> 3-Methyl-2-oxobutanoic acid. L-Valine + 2-Oxoglutarate <=> 3-Methyl-2-oxobutanoic acid + L-Glutamate (R01214, EC 2.6.1.42). Catalysed by branched-chain amino acid aminotransferase: K7H06_03010, K7H06_05640.
2) 3-Methyl-2-oxobutanoic acid => 2-Dehydropantoate. 5,10-Methylenetetrahydrofolate + 3-Methyl-2-oxobutanoic acid + H2O <=> Tetrahydrofolate + 2-Dehydropantoate (R01226, EC 2.1.2.11). Catalysed by 3-methyl-2-oxobutanoate hydroxymethyltransferase: panB (K7H06_17895).
3) 2-Dehydropantoate <=> (R)-Pantoate. Reaction R02472. No gene is listed for this step.
4) New starting compound: L-Aspartate => beta-Alanine. L-Aspartate <=> beta-Alanine + CO2 (R00489, EC 4.1.1.11). Catalysed by aspartate 1-decarboxylase: K7H06_17830.
5) (R)-Pantoate + beta-Alanine => Pantothenate. ATP + (R)-Pantoate + beta-Alanine <=> AMP + Diphosphate + Pantothenate (R02473, EC 6.3.2.1). Catalysed by pantoate--beta-alanine ligase: panC (K7H06_03465).

## Further reactions
CoA + Apo-[acyl-carrier protein] => Acyl-carrier protein + Adenosine 3',5'-bisphosphate. CoA + Apo-[acyl-carrier protein] <=> Adenosine 3',5'-bisphosphate + Acyl-carrier protein (R01625, EC 2.7.8.7). Catalysed by holo-[acyl-carrier protein] synthase: acpS (K7H06_01725).
Pyruvate => (S)-2-Acetolactate. (S)-2-Acetolactate + CO2 <=> 2 Pyruvate (R00226, EC 2.2.1.6). Catalysed by acetolactate synthase I/II/III large subunit: K7H06_11010, ilvB (K7H06_12890), ilvB (K7H06_19820); acetolactate synthase I/III small subunit: ilvN (K7H06_12900), ilvN (K7H06_19815).
(S)-2-Acetolactate => (R)-2,3-Dihydroxy-3-methylbutanoate. (R)-2,3-Dihydroxy-3-methylbutanoate + NADP+ <=> (S)-2-Acetolactate + NADPH + H+ (R04439, EC 1.1.1.86). Catalysed by ketol-acid reductoisomerase: ilvC (K7H06_12895).
(R)-2,3-Dihydroxy-3-methylbutanoate => 3-Methyl-2-oxobutanoic acid. (R)-2,3-Dihydroxy-3-methylbutanoate <=> 3-Methyl-2-oxobutanoic acid + H2O (R04441, EC 4.2.1.9). Catalysed by dihydroxy-acid dehydratase: ilvD (K7H06_01710).
3-Ureidopropionate => beta-Alanine. 3-Ureidopropionate + H2O <=> beta-Alanine + CO2 + Ammonia (R00905, EC 3.5.1.6). Catalysed by beta-ureidopropionase / N-carbamoyl-L-amino-acid hydrolase: K7H06_15375.
Pantetheine => Pantetheine 4'-phosphate. ATP + Pantetheine <=> ADP + Pantetheine 4'-phosphate (R02971, EC 2.7.1.33). Catalysed by type III pantothenate kinase: K7H06_16970.
N-((R)-Pantothenoyl)-L-cysteine => (R)-4'-Phosphopantothenoyl-L-cysteine. ATP + N-((R)-Pantothenoyl)-L-cysteine <=> ADP + (R)-4'-Phosphopantothenoyl-L-cysteine (R04391, EC 2.7.1.33). Catalysed by type III pantothenate kinase: K7H06_16970.

Name of this pathway: Pantothenate and CoA biosynthesis - Crassaminicella profunda
KEGG pathway cprf00770
Class: Metabolism > Metabolism of cofactors and vitamins

## Modules complete in this genome
Valine/isoleucine biosynthesis, pyruvate => valine / 2-oxobutanoate => isoleucine (M00019)
Coenzyme A biosynthesis, pantothenate => CoA (M00120)
